# D-Amino acid metabolism - Vulcanisaeta moutnovskia
KEGG pathway vmo00470
Organism: Vulcanisaeta moutnovskia (Prokaryotes > Archaea > Thermoproteota > Vulcanisaeta)
Projected from a reference pathway through KEGG orthologs, so not all of it need apply to this organism.
Class: Metabolism > Metabolism of other amino acids

Reactions
2,5-Dioxopentanoate => 2-Oxoglutarate. 2,5-Dioxopentanoate + NADP+ + H2O <=> 2-Oxoglutarate + NADPH + H+ (R00264, EC 1.2.1.26). Catalysed by 2,5-dioxopentanoate dehydrogenase: VMUT_1240.
D-Glutamine => D-Glutamate. D-Glutamine + H2O <=> D-Glutamate + Ammonia (R01579, EC 3.5.1.2). Catalysed by phosphoribosylformylglycinamidine synthase subunit PurQ / glutaminase: VMUT_1942.
meso-2,6-Diaminoheptanedioate => L-Lysine. meso-2,6-Diaminoheptanedioate <=> L-Lysine + CO2 (R00451, EC 4.1.1.20). Catalysed by diaminopimelate decarboxylase: VMUT_1352.
